Organism: Photorhabdus thracensis. Proteins placed by automatic annotation (unreviewed entries).

Sub-pathway: FMN from riboflavin (ATP route)
Step 1 of 1: riboflavin kinase (EC 2.7.1.26); FAD synthase (EC 2.7.7.2). Genes: VY86_04930 (A0A0F7LLS3)
  riboflavin + ATP = FMN + ADP + H(+) [RHEA:14357]
  FMN + ATP + H(+) = FAD + diphosphate [RHEA:17237]

Pathway: FMN biosynthesis (cofactor biosynthesis) in Photorhabdus thracensis.
